Oxidative Phosphorylation in Polymorphum gilvum SL003B 26A1
Subsystem of EMBL GEMs Polymorphum gilvum SL003B 26A1, a genome-scale metabolic model of Polymorphum gilvum SL003B 26A1. It holds 17 reactions and 23 genes.
The model file names no subsystems; reactions are grouped by the subsystem or pathway that their identifiers have in BiGG, VMH, KEGG or MetaCyc, so a group may be only a fragment of its pathway.

1. Cytochrome oxidase bd (ubiquinol-8: 2 protons)
   2 H+ [cytosol] + 0.5 O2 [cytosol] + Ubiquinol-8 [cytosol] => H2O [cytosol] + Ubiquinone-8 [cytosol] + 2 H+ [extracellular space]
   Genes: WP_013653370.1 and WP_049792588.1

2. Cytochrome oxidase bd (ubiquinol-8: 2 protons) (periplasm)
   2 H+ [cytosol] + 0.5 O2 [cytosol] + Ubiquinol-8 [cytosol] => H2O [cytosol] + Ubiquinone-8 [cytosol] + 2 H+ [periplasm]
   Genes: WP_013653370.1 and WP_049792588.1

3. Glycerol-3-phosphate dehydrogenase (ubiquinone-8)
   Glycerol 3-phosphate + Ubiquinone-8 => Dihydroxyacetone phosphate + Ubiquinol-8  (cytosol)
   Genes: WP_049792550.1

4. Glucose dehydrogenase (ubiquinone-8 as acceptor) (periplasm)
   Ubiquinone-8 [cytosol] + D-Glucose [periplasm] + H2O [periplasm] => Ubiquinol-8 [cytosol] + D-Gluconate [periplasm] + H+ [periplasm]
   Genes: WP_013653014.1

5. L-Lactate dehydrogenase (ubiquinone), EC 1.1.2.3
   L-Lactate + Ubiquinone-8 => Pyruvate + Ubiquinol-8  (cytosol)
   Genes: WP_013653901.1 or (WP_013654213.1 and WP_013654214.1 and WP_013654215.1)

6. NADH dehydrogenase (ubiquinone-8 )
   H+ + NADH + Ubiquinone-8 => NAD+ + Ubiquinol-8  (cytosol)
   Genes: WP_013652825.1

7. NADPH Quinone Reductase (Ubiquinone-8)
   H+ + NADPH + Ubiquinone-8 => NADP+ + Ubiquinol-8  (cytosol)
   Genes: WP_013651148.1 or WP_013652988.1

8. NAD transhydrogenase, EC 1.6.1.3
   NAD+ + NADPH => NADH + NADP+  (cytosol)
   Genes: WP_013651346.1 and WP_041375338.1

9. QRr
   H+ + NADPH + Ubiquinone => NADP+ + Ubiquinol  (cytosol)
   Genes: WP_013651641.1

10. Tetrathionate Dehydrogenase Demethylmenaquinol 8 periplasm
   2-Demethylmenaquinol 8 [cytosol] + Tetrathionate [periplasm] => 2-Demethylmenaquinone 8 [cytosol] + 2 H+ [periplasm] + 2 Thiosulfate [periplasm]

11. NAD(P) transhydrogenase, EC 1.6.1.1
   NADH [cytosol] + NADP+ [cytosol] + 2 H+ [extracellular space] => 2 H+ [cytosol] + NAD+ [cytosol] + NADPH [cytosol]
   Genes: WP_013651346.1 and WP_041375338.1

12. NAD(P) transhydrogenase (periplasm), EC 1.6.1.1
   NADH [cytosol] + NADP+ [cytosol] + 2 H+ [periplasm] => 2 H+ [cytosol] + NAD+ [cytosol] + NADPH [cytosol]
   Genes: WP_013651346.1 and WP_041375338.1

13. Thioredoxin reductase (NADPH), EC 1.8.1.9
   H+ + NADPH + Oxidized thioredoxin => NADP+ + Reduced thioredoxin  (cytosol)
   Genes: WP_013651011.1 or WP_013651023.1 or WP_013652001.1 or WP_041375351.1 or (WP_013651023.1 and WP_013652001.1) or (WP_013652001.1 and WP_013654910.1)

14. CYO1a
   2 H+ [cytosol] + 2 Ferricytochrome c [cytosol] + Ubiquinol [cytosol] => 2 H+ [extracellular space] + 2 Ferrocytochrome c C42H53FeN8O6S2 [cytosol] + Ubiquinone [cytosol]

15. CYO1b
   0.5 O2 + 2 Ferrocytochrome c C42H53FeN8O6S2 => H2O + 2 Ferricytochrome c  (cytosol)
   Genes: WP_013654125.1 and WP_013654128.1 and WP_041375610.1 and WP_049792680.1

16. Cytochrome oxidase bd (menaquinol-8: 2 protons) (periplasm)
   2 H+ [cytosol] + Menaquinol 8 [cytosol] + 0.5 O2 [cytosol] => H2O [cytosol] + Menaquinone 8 [cytosol] + 2 H+ [periplasm]
   Genes: WP_013653370.1 and WP_049792588.1

17. L-Lactate dehydrogenase (menaquinone), EC 1.1.2.3
   L-Lactate + Menaquinone 8 => Menaquinol 8 + Pyruvate  (cytosol)
   Genes: WP_013653901.1 or (WP_013654213.1 and WP_013654214.1 and WP_013654215.1)